Ribosome 50S subunit in Streptomyces coelicolor A3 2 CFB NBC 0001

Genome GCF_008931305.1 (Actinomycetota); 33 of 33 orthologous groups present.

- RplA, Ribosomal protein L1 (COG0081): FQ762_RS24070 (WP_003974314.1, 241 aa)
- RplB, Ribosomal protein L2 (COG0090): FQ762_RS24355 (WP_003974264.1, 278 aa)
- RplC, Ribosomal protein L3 (COG0087): FQ762_RS24340 (WP_003974267.1, 214 aa)
- RplD, Ribosomal protein L4 (COG0088): FQ762_RS24345 (WP_003974266.1, 219 aa)
- RplE, Ribosomal protein L5 (COG0094): FQ762_RS24400 (WP_003974255.1, 185 aa)
- RplF, Ribosomal protein L6P/L9E (COG0097): FQ762_RS24420 (WP_003974253.1, 179 aa)
- RplI, Ribosomal protein L9 (COG0359): FQ762_RS20165 (WP_003975023.1, 148 aa)
- RplJ, Ribosomal protein L10 (COG0244): FQ762_RS24085 (WP_003974311.1, 176 aa)
- RplK, Ribosomal protein L11 (COG0080): FQ762_RS24065 (WP_003974315.1, 144 aa)
- RplL, Ribosomal protein L7/L12 (COG0222): FQ762_RS24090 (WP_003974310.1, 127 aa)
- RplM, Ribosomal protein L13 (COG0102): FQ762_RS24505 (WP_003974239.1, 147 aa)
- RplN, Ribosomal protein L14 (COG0093): FQ762_RS24390 (WP_003974257.1, 122 aa)
- RplO, Ribosomal protein L15 (COG0200): FQ762_RS24440 (WP_003974249.1, 151 aa)
- RplP, Ribosomal protein L16/L10AE (COG0197): FQ762_RS24375 (WP_003974260.1, 139 aa)
- RplQ, Ribosomal protein L17 (COG0203): FQ762_RS24485 (WP_003974243.1, 168 aa)
- RplR, Ribosomal protein L18 (COG0256): FQ762_RS24425 (WP_003974252.1, 127 aa)
- RplS, Ribosomal protein L19 (COG0335): FQ762_RS28950 (WP_003973398.1, 116 aa)
- RplT, Ribosomal protein L20 (COG0292): FQ762_RS08115 (WP_003977226.1, 127 aa)
- RplU, Ribosomal protein L21 (COG0261): FQ762_RS13300 (WP_003976204.1, 106 aa)
- RplV, Ribosomal protein L22 (COG0091): FQ762_RS24365 (WP_003974262.1, 115 aa)
- RplW, Ribosomal protein L23 (COG0089): FQ762_RS24350 (WP_003974265.1, 139 aa)
- RplX, Ribosomal protein L24 (COG0198): FQ762_RS24395 (WP_003974256.1, 107 aa)
- RplY, Ribosomal protein L25 (general stress protein Ctc) (COG1825): FQ762_RS16080 (WP_003975690.1, 198 aa)
- RpmA, Ribosomal protein L27 (COG0211): FQ762_RS13295 (WP_003976205.1, 84 aa)
- RpmB, Ribosomal protein L28 (COG0227): FQ762_RS17680 (WP_011028971.1, 78 aa), FQ762_RS28780 (WP_003973430.1, 61 aa)
- RpmC, Ribosomal protein L29 (COG0255): FQ762_RS24380 (WP_003974259.1, 74 aa)
- RpmD, Ribosomal protein L30/L7E (COG1841): FQ762_RS24435 (WP_003974250.1, 60 aa)
- RpmE, Ribosomal protein L31 (COG0254): FQ762_RS05780 (WP_011027612.1, 90 aa), FQ762_RS17670 (WP_003975406.1, 84 aa), FQ762_RS27710 (WP_003973638.1, 74 aa)
- RpmF, Ribosomal protein L32 (COG0333): FQ762_RS02140 (WP_003978430.1, 56 aa), FQ762_RS28815 (WP_006139588.1, 57 aa)
- RpmG, Ribosomal protein L33 (COG0267): FQ762_RS02820 (WP_003978292.1, 54 aa), FQ762_RS17675 (WP_003975405.1, 54 aa), FQ762_RS23990 (WP_003948671.1, 54 aa)
- RpmH, Ribosomal protein L34 (COG0230): FQ762_RS20020 (WP_003975051.1, 45 aa)
- RpmI, Ribosomal protein L35 (COG0291): FQ762_RS08120 (WP_003977225.1, 64 aa)
- RpmJ, Ribosomal protein L36 (COG0257): FQ762_RS02815 (WP_003978293.1, 40 aa), FQ762_RS24465 (WP_003974245.1, 37 aa)
